Tricarboxylic acid cycle in Lactobacillus helveticus DPC 4571

Class: Carbohydrate metabolism. Proteins placed by automatic annotation (unreviewed entries).

Sub-pathway: (S)-malate from fumarate
Step 1 of 1: fumarate hydratase (EC 4.2.1.2). Genes: fumC (lhv_0968, A8YUW8)
  (S)-malate = fumarate + H2O [RHEA:12460]
